Pathway: RNA polymerase - Dermacoccus abyssi
KEGG pathway day03020
Organism: Dermacoccus abyssi (Prokaryotes > Bacteria > Actinomycetota > Dermacoccus)
The steps and any description are KEGG's general ones. This genome's genes are matched to them by orthology.
Class: Genetic Information Processing > Transcription

[Genes]
  rpoB (FV141_03135): DNA-directed RNA polymerase subunit beta [K03043; EC 2.7.7.6]
  FV141_03140: DNA-directed RNA polymerase subunit beta' [K03046; EC 2.7.7.6]
  FV141_03335: DNA-directed RNA polymerase subunit alpha [K03040; EC 2.7.7.6]
  FV141_07515: DNA-directed RNA polymerase subunit omega [K03060; EC 2.7.7.6]
